Pathway: Biosynthesis of unsaturated fatty acids - Billgrantia antri
KEGG pathway hsv01040
Organism: Billgrantia antri (Prokaryotes > Bacteria > other Gammaproteobacteria > Billgrantia)
The steps and any description are KEGG's general ones. This genome's genes are matched to them by orthology.
Class: Metabolism > Lipid metabolism

## Reactions
Palmitoyl-CoA => Hexadecanoic acid. Palmitoyl-CoA + H2O <=> CoA + Hexadecanoic acid (R01274, EC 3.1.2.2, 3.1.2.20, 3.1.2.-). Catalysed by acyl-CoA thioesterase I: HNO53_15915; acyl-CoA thioesterase II: HNO53_04070; acyl-CoA thioesterase: HNO53_21200.
